Pathway: Aminobenzoate degradation - Polymorphum gilvum
KEGG pathway pgv00627
Organism: Polymorphum gilvum (Prokaryotes > Bacteria > Alphaproteobacteria > Polymorphum)
Derived from the reference map by orthology, which does not show that the pathway is active here.
Class: Metabolism > Xenobiotics biodegradation and metabolism

Reactions
* Anthranilate => Anthraniloyl-CoA. ATP + Anthranilate + CoA <=> AMP + Diphosphate + Anthraniloyl-CoA (R00982, EC 6.2.1.32). Catalysed by 2-aminobenzoate-CoA ligase: SL003B_1861.
* Anthraniloyl-CoA => 2-Amino-5-oxocyclohex-1-enecarbonyl-CoA. Anthraniloyl-CoA + Oxygen + 2 NADH + 2 H+ <=> 2-Amino-5-oxocyclohex-1-enecarbonyl-CoA + H2O + 2 NAD+ (R03998, EC 1.14.13.40). Catalysed by anthraniloyl-CoA monooxygenase: SL003B_1855.
* Anthraniloyl-CoA => 2-Amino-5-oxocyclohex-1-enecarbonyl-CoA. Anthraniloyl-CoA + Oxygen + 2 NADPH + 2 H+ <=> 2-Amino-5-oxocyclohex-1-enecarbonyl-CoA + H2O + 2 NADP+ (R03999, EC 1.14.13.40). Catalysed by anthraniloyl-CoA monooxygenase: SL003B_1855.
* Benzoyl phosphate => Benzoate. Benzoyl phosphate + H2O <=> Benzoate + Orthophosphate (R01421, EC 3.6.1.7). Catalysed by acylphosphatase: SL003B_1790.
* 4-Hydroxy-3-methoxy-benzaldehyde => Vanillate. 4-Hydroxy-3-methoxy-benzaldehyde + NAD+ + H2O <=> Vanillate + NADH + H+ (R05699, EC 1.2.1.67). Catalysed by vanillin dehydrogenase: SL003B_3946, SL003B_3952.
* Vanillate => 3,4-Dihydroxybenzoate. Vanillate + Oxygen + NADH + H+ <=> 3,4-Dihydroxybenzoate + NAD+ + H2O + Formaldehyde (R05274, EC 1.14.13.82). Catalysed by vanillate monooxygenase: SL003B_2863; vanillate monooxygenase ferredoxin subunit: SL003B_2861.
* Phenol => Catechol. Phenol + Oxygen + NADPH + H+ <=> Catechol + NADP+ + H2O (R00815, EC 1.14.13.7). Catalysed by phenol 2-monooxygenase (NADPH): SL003B_1806.
* Phenol => 4-Hydroxybenzoate. 4-Hydroxybenzoate <=> Phenol + CO2 (R01238, EC 4.1.1.61). Catalysed by flavin prenyltransferase: SL003B_0558.
* Crotonoyl-CoA => (S)-3-Hydroxybutanoyl-CoA. (S)-3-Hydroxybutanoyl-CoA <=> Crotonoyl-CoA + H2O (R03026, EC 4.2.1.17). Catalysed by enoyl-CoA hydratase: SL003B_4332.
* Benzonitrile => Benzamide. Benzonitrile + H2O <=> Benzamide (R05596, EC 4.2.1.84). Catalysed by nitrile hydratase subunit alpha: SL003B_0819; nitrile hydratase subunit beta: nthB (SL003B_0818).
* 2-Pyrone-4,6-dicarboxylate => (1E)-4-Oxobut-1-ene-1,2,4-tricarboxylate. 2-Pyrone-4,6-dicarboxylate + H2O <=> (1E)-4-Oxobut-1-ene-1,2,4-tricarboxylate (R04277, EC 3.1.1.57). Catalysed by 2-pyrone-4,6-dicarboxylate lactonase: SL003B_2852.
* Gallate => (1E)-4-Oxobut-1-ene-1,2,4-tricarboxylate. Gallate + Oxygen <=> (1E)-4-Oxobut-1-ene-1,2,4-tricarboxylate (R09565, EC 1.13.11.57). Catalysed by gallate dioxygenase: SL003B_1110.

Other genes on the map
* SL003B_3122: Vanillin: NAD oxidoreductase (Putative)
